Organism: Macaca mulatta
Source: TargetScanHuman 8.0
Method: default predictions from seed matches in 3' UTRs; a lower score predicts stronger repression; sites lie in this species' sequence aligned to the human 3' UTR, and genes are matched by the human symbol

Cumulative weighted context++ score -0.4 or lower (9):
- CYP3A5 (cytochrome P450, family 3, subfamily A, polypeptide 5)
- FAM86C1
- FBXO34 (F-box protein 34)
- ID4 (inhibitor of DNA binding 4)
- MARVELD1 (MARVEL domain containing 1)
- NANP (N-acetylneuraminic acid phosphatase)
- POC1B-GALNT4
- SMIM7 (small integral membrane protein 7)
- TNFSF11 (TNF superfamily member 11)

Score from -0.4 to -0.2 (66):
AK3, BIRC6, C3orf14, CCAR1, COQ8A, CTDSPL, DLX1, DNAJC10, EEF2KMT, EIF1, EIF4A2, ERAS, FAM117A, FBXO47, FHIP1A, FHIP1B, FKBP4, FMNL2, FOXD3, GNAQ, GPBP1, GPCPD1, HMGA2, HS3ST3A1, ICE2,
IL1A, ING1, INO80C, KLF6, KLF7, KLHL1, LEAP2, LMO1, LMO3, LRRC8D, MAF, METAP1, MIA2, MLF1, MRPL42, MTARC2, MTHFD1L, NCK2, PCBP1, PYURF, RIMBP3C, RNF13, RRAGA, SAMD4A, SCP2,
SDF2L1, SERPINI1, SIRT1, SLC10A7, SMIM14, SOWAHA, STRBP, TCERG1, TMEM200C, TMEM203, TSPAN7, TUSC3, TWIST1, UBE2M, VKORC1L1, ZFAND5

Score weaker than -0.2, or not scored (668):
CCN1, DGKB, PLEKHA3, PLAG1, DOCK11, PCDHAC1, CHN2, MFAP3L, RBM27, HGF, TSPAN14, FIGN, ARHGAP35, SYNCRIP, CPEB2, KPNA4, KIAA1432, EEF1A1, PRDM16, TMEM170A, TENT5C, SOS1, HSPA12A, IREB2, PSPC1,
SRPK2, TOR1B, B3GALT1, RNF141, ONECUT2, CYB5B, DBT, PCYOX1, PCDHA9, SLC26A9, NUCLEOLIN, CREBRF, MCTS1, FOXP1, MLXIP, KIAA1199, DCLK1, CHN1, RRAGC, TNRC6B, WNK3, DGAT2, HNMT, BTG1, GNG2,
MAPK1, BAZ2B, TPD52, AP4E1, SRI, SBF2, SERTM1, PTGR2, ZDHHC2, C11H12orf56, CTH, ZNF436, RAP1A, FZD4, SPPL2A, GRAMD4, IL10, RAB9A, TXNL1, EFR3B, HS6ST1, CYP26B1, HSPA13, RAB30, G3BP1,
MYSM1, CASKIN2, UBE2W, EPB41, POGZ, MINAR1, KDM5A, PPIL4, LEPROTL1, DCUN1D1, ENTREP3, DSTN, PDE7A, EYA4, HAUS3, DRGX, SIRPA, UBE2J1, HAPSTR1, TBC1D9, KCNA4, MINOS1, LMTK2, THBS1, MATR3,
IL33, MAML2, UNC80, POMT2, RRAGD, CYLD, PCNP, IPMK, ZFP36L2, SNAP25, KCNE3, HERPUD1, KLHL5, ATL2, TLK2, RSBN1, YIPF4, CPEB4, PCDHA3, GABRB2, SDAD1, ZNF644, ARMC8, ARNT2, WASL,
GALNT1, ABCD2, TTLL7, ABHD13, PCDHA7, VCAN, KIAA1239, GJC1, CADM1, VCPIP1, DNAJB1, FAM117B, ARL5B, AHCY, EN2, TCF7L2, UBA2, ANKS1A, PBX3, MIDEAS, COX7B, NFIB, SLC38A4, SH3GLB1, ZBTB34,
CDS2, TRABD2B, RASSF2, LRRC40, ELAVL2, AMD1, HELZ, GRIN2A, USP45, SIAE, UBB, TXLNB, ZNF704, SNTB1, NUDT21, MTF1, PCF11, NR1D2, GPR3, PANK3, PCDHA12, SLC16A14, C16orf95, CHSY3, CISD1,
RAB11A, NFATC2, RORA, PCDHA11, CAMK2G, ENAH, RALGAPA2, ASXL3, C13H2orf68, BLTP3B, TAF9B, MTF2, GPR180, PDS5B, DIP2C, ANO6, RP2, COPS2, C11orf30, CORO1C, ITGB8, BCKDHB, HSPA4L, GK5, CA5B,
SLC30A8, ZNF664, DKK2, ZNF697, ZNF281, MGA, INHBA, DCAF17, MAP7, KIF26B, ZNF703, TMEM194A, BNC2, SRSF7, KLHL11, RP11-178L8.4, GFI1, BTAF1, SCN2B, SAMD4B, MELK, LPP, MON2, NEGR1, SCAI,
PCDHA13, ZDHHC3, RGS7BP, ZFHX4, EPC2, SERTAD4, PCLAF, TDRD6, UNC5D, TRIM71, ARHGAP44, KATNBL1, CHTF8, DNAJB5, NIPBL, KREMEN1, ZBTB20, ING5, FBXO33, ADARB2, ZNF451, ABR, HAPLN1, WDFY2, CLCC1,
DARS1, EEIG1, LRRN1, VAV3, LPIN2, FGF12, DDX52, LRP6, CDH11, AC012215.1, SRSF10, SYTL3, FOXD1, ADCY6, TASP1, NAALADL2, PCDHA5, POLA2, STT3B, SHC3, APPBP2, SLC38A9, GFRA1, MEIS2, CYB5R4,
KLHDC10, PDE4D, DYNC1LI2, M6PR, FAM204A, MEGF9, PCDHA4, MACIR, DDI2, TRPM7, GMFB, PCDHA6, SPIN1, CREBBP, EGR1, TBC1D1, PCDH8, NOL4, PDXDC1, ADGRA2, KMT2E, UBE2T, NPTXR, PCDHAC2, SEPTIN11,
LOC704637, KDM5B, CERS5, CEP85L, CTSV, ERBB4, ZZZ3, PEG3, FZD2, HIC2, PTGER3, RAB18, DYRK2, ACTR10, ERLIN1, PIK3CA, ANXA7, TMEM242, BHLHE40, CGGBP1, TNPO1, SLC30A5, TTBK1, NHSL3, MARK2,
RBM26, CACNA2D1, SF3B3, ZCCHC14, KCNK10, VAPA, OSBPL3, KCNA1, PDAP1, VSTM4, PTPRD, RSRC2, ZBTB4, STYX, PHOX2B, PTP4A1, KLHL26, ANKRD50, FMO3, SYNE1, NFAT5, GDF6, ZIC2, ACVR2B, ARL4A,
SLAIN2, WDR75, CPD, GRM8, WDR41, PPP1CB, TNIK, TOB2, MSL2, ZNF638, LDLRAD4, STX4, LAMP5, BTBD3, PTPN3, LARP4B, PPP2R2D, UBR3, EYA3, ARHGEF2, ATP11A, TENM1, FAM184B, ARID3B, SCHIP1,
SLC25A12, BEND4, ATXN3, JDP2, PCDHA1, SLC23A2, NALF2, SMNDC1, AHCTF1, ELL, AASDHPPT, CLMN, FBXL3, ATP6V1A, EML5, C1GALT1, GREM1, NHLRC2, NACC2, NR2C2, SLAIN1, KMT2A, ROR2, PRDM10, FNDC3B,
SUGP1, ZNF106, PPARGC1A, PWWP2A, AGO1, CREBL2, FXR1, MARCHF6, GPT2, PLA2G4A, CDK14, ANTXR2, MLLT6, C20orf62, CTDSPL2, LIN52, TRAK2, LCP1, REPS2, ZNF24, ADGRB3, VAPB, IPO5, PCGF5, PBX1,
CCDC171, SLC12A5, SLC16A6, YTHDF2, TMEM106B, GID4, MGAT5, PPARGC1B, FOXB1, AP1AR, PPP2R2C, GPR137B, TMEM108, SLC5A3, NMT2, DNAJB14, SF1, FLJ00388, TNS3, NKRF, GRM1, CUL3, E2F7, CFL1, ELAVL4,
ADAM9, EMP1, CRK, METAP2, HMGB2, SON, EXOSC2, BMP2, ACVR1C, UBXN2A, RAP2B, PEAK1, DCP1A, GATA6, GABRA1, HEY2, KANSL2, SEPTIN3, PCDHA8, NPAS3, TRPM3, EPG5, DMXL2, TSC1, KCNA3,
TLNRD1, PRKG1, ARHGAP26, RTKN2, CTTNBP2NL, MRPL22, RASSF8, DOCK7, NCKAP1, MSI2, NR6A1, TGIF2, ORC6, HNRNPU, PJA2, DNAJC5, KIF4A, ERLIN2, FOXJ2, EEA1, APLF, DENND5B, PAK7, COL16A1, BACH2,
RNF125, ACAP2, SENP2, RABL3, CDH2, METTL9, EPS8, CFL2, TRRAP, LHX9, TNFRSF11A, DLGAP2, ZNF292, GUF1, ZNF652, ZC3H11A, PDIK1L, DCP2, SCARF1, IPPK, TMEM120B, RABGEF1, PDIA3, RBFOX1, KCND3,
RTCB, CACNB4, PTGR3, FNIP2, BCL7A, SMIM15, KLF3, OCLN, PPTC7, CASK, DDX46, FOXP2, ZFX, CCNJ, CLOCK, MTA1, SENP1, GFPT1, AP5M1, TOGARAM1, SLC2A3, PLXNC1, SP3, HCN1, PCDHA10,
PKNOX1, CELF2, AGFG1, ZBTB43, USP14, HNF4G, ZNRF2, CBL, MTCH2, USP38, PKNOX2, MAP2K6, ANKRD40, ENOX2, FAXC, RORB, BICD1, SEL1L, RNF2, PROX1, RSPO2, DNAL1, SCOC, EXT2, TEAD1,
KIAA1958, NME6, NUMA1, LIN7A, PKIA, AZIN1, PAFAH1B2, SHISA9, C14H11orf87, LRRC8A, UNC119B, PYGO1, KCNS2, KCNQ3, SAMD8, RBM18, TMEM151B, KIN, RAB21, PTEN, WRNIP1, HIPK2, PTRH2, SEMA4C, IQCJ-SCHIP1,
YTHDC1, AMER2, YOD1, SLITRK3, PURB, OSM, SACK1F, TOX, SLC9A8, TRIM39, USP15, SLC8A1, STOX2, CUL4B, KARS1, MXI1, TMEM168, KLHL8, TLL1, SLC35F1, RPAP3, IGFBP4, TXLNA, PIAS1, DMRTA2,
GRIK2, TP53INP1, IMMT, TMEM237, ETV3, PCDHA2, FAM222A, ZNF507, ARL5A, KIAA0408, CEP41, GRM5, RCHY1, PAPOLG, KRAS, RHOQ, RASAL2, FAM76A, PCSK5, GJB1, CCDC88C, NPTN, ZNF207, SNX30, SLC31A1,
AKAP6, MFSD2A, NRXN3, CLPX, TM7SF3, IL1RAPL1, SMAD7, KCTD12, GNAO1, GAPVD1, IQGAP2, LCA5, CILK1, SPOCK2, HEG1, SIK2, SS18L1, SYPL2

microRNA family: miR-543-3p (seed AACAUUC)
Members: mml-miR-543-3p AAACAUUCGCGGUGCACUUCUU
